Organism: Pseudomonas trivialis. Proteins placed by automatic annotation (unreviewed entries).

Sub-pathway: lipid IV(A) from (3R)-3-hydroxytetradecanoyl-[acyl-carrier-protein] and UDP-N-acetyl-alpha-D-glucosamine
Step 1 of 6: acyl-[acyl-carrier-protein]--UDP-N-acetylglucosamine O-acyltransferase (EC 2.3.1.129). Genes: lpxA (AA957_07695, A0A0H5A8S2)
  a (3R)-hydroxyacyl-[ACP] + UDP-N-acetyl-alpha-D-glucosamine = a UDP-3-O-[(3R)-3-hydroxyacyl]-N-acetyl-alpha-D-glucosamine + holo-[ACP] [RHEA:67812]
Step 2 of 6: UDP-3-O-acyl-N-acetylglucosamine deacetylase (EC 3.5.1.108). Genes: lpxC (AA957_09235, A0A0H5A5J4)
  a UDP-3-O-[(3R)-3-hydroxyacyl]-N-acetyl-alpha-D-glucosamine + H2O = a UDP-3-O-[(3R)-3-hydroxyacyl]-alpha-D-glucosamine + acetate [RHEA:67816]
Step 4 of 6: UDP-2,3-diacylglucosamine diphosphatase (EC 3.6.1.54). Genes: lpxH (AA957_25435, A0A0H5AE28)
  UDP-2-N,3-O-bis[(3R)-3-hydroxytetradecanoyl]-alpha-D-glucosamine + H2O = 2-N,3-O-bis[(3R)-3-hydroxytetradecanoyl]-alpha-D-glucosaminyl 1-phosphate + UMP + 2 H(+) [RHEA:25213]
Step 6 of 6: tetraacyldisaccharide 4'-kinase (EC 2.7.1.130). Genes: lpxK (AA957_25990, A0A0H5AGX1)
  a lipid A disaccharide + ATP = a lipid IVA + ADP + H(+) [RHEA:67840]

Pathway: lipid IV(A) biosynthesis (glycolipid biosynthesis) in Pseudomonas trivialis.
